Organism: Leekyejoonella antrihumi. Proteins placed by automatic annotation (unreviewed entries).

Sub-pathway: protein N(6)-(lipoyl)lysine from octanoyl-[acyl-carrier-protein]
Step 1 of 2: lipoyl(octanoyl) transferase (EC 2.3.1.181). Genes: lipB (FGL98_08305, A0A563E474)
  octanoyl-[ACP] + L-lysyl-[protein] = N(6)-octanoyl-L-lysyl-[protein] + holo-[ACP] + H(+) [RHEA:17665]
Step 2 of 2: lipoyl synthase (EC 2.8.1.8). Genes: lipA (FGL98_08310, A0A563E464)
  [[Fe-S] cluster scaffold protein carrying a second [4Fe-4S](2+) cluster] + N(6)-octanoyl-L-lysyl-[protein] + 2 oxidized [2Fe-2S]-[ferredoxin] + 2 S-adenosyl-L-methionine + 4 H(+) = [[Fe-S] cluster scaffold protein] + N(6)-[(R)-dihydrolipoyl]-L-lysyl-[protein] + 4 Fe(3+) + 2 hydrogen sulfide + 2 5'-deoxyadenosine + 2 L-methionine + 2 reduced [2Fe-2S]-[ferredoxin] [RHEA:16585]

Pathway: protein lipoylation via endogenous pathway (protein modification) in Leekyejoonella antrihumi.
